Organism: Aeromicrobium erythreum. Proteins placed by automatic annotation (unreviewed entries).

Sub-pathway: sulfite from sulfate
Step 1 of 3: sulfate adenylyltransferase (EC 2.7.7.4). Genes: cysD (AERYTH_08720, A0A0U4BAF2)
  sulfate + ATP + H(+) = adenosine 5'-phosphosulfate + diphosphate [RHEA:18133]

Pathway: hydrogen sulfide biosynthesis (sulfur metabolism) in Aeromicrobium erythreum.
